Organism: Halopseudomonas litoralis. Proteins placed by automatic annotation (unreviewed entries).

Sub-pathway: prephenate from chorismate
Step 1 of 1: chorismate mutase (EC 5.4.99.5); prephenate dehydratase (EC 4.2.1.51). Genes: SAMN05216198_2121 (A0A1H1SU99)
  chorismate = prephenate [RHEA:13897]
  prephenate + H(+) = 3-phenylpyruvate + CO2 + H2O [RHEA:21648]

Pathway: prephenate biosynthesis (metabolic intermediate biosynthesis) in Halopseudomonas litoralis.
